Tryptophan metabolism in Bacillus rubiinfantis mt2
Subsystem of AGORA2 Bacillus rubiinfantis mt2, a genome-scale metabolic model of Bacillus rubiinfantis mt2, version 2.01. It holds 10 reactions and 11 genes.

- 2 Acetyl-CoA <-> Acetoacetyl-CoA + CoA in the cytosol. Acetyl Coenzyme A C-Acetyltransferase (EC 2.3.1.9), encoded by BN1069_RS04495 or (BN1069_RS10505 or BN1069_RS02115) or (BN1069_RS02115 or BN1069_RS10505). Rhea 21039; KEGG R00238; MetaNetX MNXR95194.
- chorismate + L-glutamine -> anthranilate + L-glutamate + H+ + Pyruvate in the cytosol. anthranilate synthase (EC 4.1.3.27), encoded by BN1069_RS10005 and BN1069_RS10000. MetaNetX MNXR32743.
- anthranilate + 5-Phospho-alpha-D-ribose 1-diphosphate -> Diphosphate + N-(5-Phospho-D-ribosyl)anthranilate in the cytosol. anthranilate phosphoribosyltransferase (EC 2.4.2.18), encoded by BN1069_RS10010. MetaNetX MNXR68365.
- N-(5-Phospho-D-ribosyl)anthranilate <-> 1-(2-Carboxyphenylamino)-1-deoxy-D-ribulose 5-phosphate in the cytosol. phosphoribosylanthranilate isomerase (EC 5.3.1.24), encoded by BN1069_RS10020. MetaNetX MNXR4422.
- 1-(2-Carboxyphenylamino)-1-deoxy-D-ribulose 5-phosphate + H+ -> C-(3-Indolyl)-glycerol 3-phosphate + CO2 + H2O in the cytosol. indole-3-glycerol-phosphate synthase (EC 4.1.1.48), encoded by BN1069_RS10015. MetaNetX MNXR3091.
- C-(3-Indolyl)-glycerol 3-phosphate + L-serine -> Glyceraldehyde 3-phosphate + H2O + L-tryptophan in the cytosol. tryptophan synthase (indoleglycerol phosphate) (EC 4.2.1.20), encoded by BN1069_RS10025 and BN1069_RS10030. MetaNetX MNXR7565.
- C-(3-Indolyl)-glycerol 3-phosphate <-> Glyceraldehyde 3-phosphate + Indole in the cytosol. (1S,2R)-1-C-(indol-3-yl)glycerol 3-phosphate (EC 4.2.1.20), encoded by BN1069_RS10025 and BN1069_RS10030. MetaNetX MNXR9546.
- Indole + L-serine -> H2O + L-tryptophan in the cytosol. tryptophan synthase (indole) (EC 4.2.1.122, 4.2.1.20), encoded by BN1069_RS10025 and BN1069_RS10030.
- chorismate + Ammonium -> anthranilate + H2O + H+ + Pyruvate in the cytosol. anthranilate synthase 2 (EC 4.1.3.27), encoded by BN1069_RS10005 and BN1069_RS10000. MetaNetX MNXR81688.
- N-formyl-L-kynurenine + H2O -> L-kynurenine + Formate + H+ in the cytosol. N-Formyl-L-Kynurenine Amidohydrolase (EC 3.5.1.9), encoded by BN1069_RS17415. Rhea 13012; KEGG R01959; MetaNetX MNXR99596.

Genes: BN1069_RS04495, BN1069_RS10505, BN1069_RS02115, BN1069_RS10010, BN1069_RS10005, BN1069_RS10000, BN1069_RS17415, BN1069_RS10015, BN1069_RS10020, BN1069_RS10025, BN1069_RS10030